Pathway: Butanoate metabolism - Streptomyces luteireticuli
KEGG pathway slua00650
Organism: Streptomyces luteireticuli (Prokaryotes > Bacteria > Actinomycetota > Streptomyces)
Derived from the reference map by orthology, which does not show that the pathway is active here.
Class: Metabolism > Carbohydrate metabolism

## Ketone body biosynthesis, acetyl-CoA => acetoacetate/3-hydroxybutyrate/acetone (module M00088, complete in this genome)
1. Acetyl-CoA <=> Acetoacetyl-CoA. 2 Acetyl-CoA <=> CoA + Acetoacetyl-CoA (R00238, EC 2.3.1.9). Catalysed by acetyl-CoA C-acetyltransferase: AB8735_16245, AB8735_25720, AB8735_30245.
2. Acetoacetyl-CoA + Acetyl-CoA => (S)-3-Hydroxy-3-methylglutaryl-CoA. (S)-3-Hydroxy-3-methylglutaryl-CoA + CoA <=> Acetyl-CoA + H2O + Acetoacetyl-CoA (R01978, EC 2.3.3.10). Catalysed by hydroxymethylglutaryl-CoA synthase: AB8735_28235.
3. (S)-3-Hydroxy-3-methylglutaryl-CoA => Acetoacetate + Acetyl-CoA. (S)-3-Hydroxy-3-methylglutaryl-CoA <=> Acetyl-CoA + Acetoacetate (R01360, EC 4.1.3.4). Catalysed by hydroxymethylglutaryl-CoA lyase: AB8735_14995.
4. Acetoacetate <=> (R)-3-Hydroxybutanoate. (R)-3-Hydroxybutanoate + NAD+ <=> Acetoacetate + NADH + H+ (R01361, EC 1.1.1.30). Catalysed by 3-hydroxybutyrate dehydrogenase: AB8735_34965.
5. From the product of step 3: Acetoacetate => Acetone. Acetoacetate <=> Acetone + CO2 (R01366, EC 4.1.1.4). Catalysed by acetoacetate decarboxylase: AB8735_30600, AB8735_34880.

## GABA (gamma-Aminobutyrate) shunt (module M00027, complete in this genome)
1. L-Glutamate => 4-Aminobutanoate. L-Glutamate <=> 4-Aminobutanoate + CO2 (R00261, EC 4.1.1.15). Catalysed by glutamate decarboxylase: AB8735_20945.
2. 4-Aminobutanoate <=> Succinate semialdehyde. 4-Aminobutanoate + 2-Oxoglutarate <=> Succinate semialdehyde + L-Glutamate (R01648, EC 2.6.1.19). Catalysed by 4-aminobutyrate aminotransferase: AB8735_29615; 4-aminobutyrate aminotransferase / (S)-3-amino-2-methylpropionate transaminase / 5-aminovalerate transaminase: gabT (AB8735_27170).
3. Succinate semialdehyde => Succinate. Succinate semialdehyde + NAD+ + H2O <=> Succinate + NADH + H+ (R00713, EC 1.2.1.16). Catalysed by succinate-semialdehyde dehydrogenase / glutarate-semialdehyde dehydrogenase: AB8735_04590, AB8735_06795, AB8735_22530. Alternatively: Succinate semialdehyde + NADP+ + H2O <=> Succinate + NADPH + H+ (R00714, EC 1.2.1.16, 1.2.1.79). Catalysed by succinate-semialdehyde dehydrogenase / glutarate-semialdehyde dehydrogenase: AB8735_04590, AB8735_06795, AB8735_22530.

## Further reactions
* Acetoacetate <=> Acetoacetyl-CoA. Succinyl-CoA + Acetoacetate <=> Succinate + Acetoacetyl-CoA (R00410, EC 2.8.3.5). Catalysed by 3-oxoacid CoA-transferase subunit A: AB8735_05440; 3-oxoacid CoA-transferase subunit B: AB8735_05445.
* Acetoacetate => Acetoacetyl-CoA. ATP + Acetoacetate + CoA <=> AMP + Diphosphate + Acetoacetyl-CoA (R01357, EC 6.2.1.16). Catalysed by acetoacetyl-CoA synthetase: AB8735_07495.
* Succinate <=> Fumarate. Quinone + Succinate <=> Hydroquinone + Fumarate (R02164, EC 1.3.5.1). Catalysed by succinate dehydrogenase flavoprotein subunit: AB8735_14820, sdhA (AB8735_22890), AB8735_24015; succinate dehydrogenase iron-sulfur subunit: AB8735_14825, AB8735_22885, AB8735_24010; succinate dehydrogenase cytochrome b subunit: AB8735_14815, sdhC (AB8735_22900); succinate dehydrogenase membrane anchor subunit: AB8735_22895.
* Pyruvate => Acetyl-CoA. Acetyl-CoA + Formate <=> CoA + Pyruvate (R00212, EC 2.3.1.54). Catalysed by formate C-acetyltransferase: pflB (AB8735_01200).
* Pyruvate => (S)-2-Acetolactate. (S)-2-Acetolactate + CO2 <=> 2 Pyruvate (R00226, EC 2.2.1.6). Catalysed by acetolactate synthase I/II/III large subunit: AB8735_26420, AB8735_27085; acetolactate synthase I/III small subunit: ilvN (AB8735_26425).
* Pyruvate => Acetyl-CoA. 2 Reduced ferredoxin + Acetyl-CoA + CO2 + 2 H+ <=> 2 Oxidized ferredoxin + Pyruvate + CoA (R01196, EC 1.2.7.11). Catalysed by 2-oxoglutarate/2-oxoacid ferredoxin oxidoreductase subunit alpha: AB8735_17910; 2-oxoglutarate/2-oxoacid ferredoxin oxidoreductase subunit beta: AB8735_17915.
* Butanal => Butanoyl-CoA. Butanal + CoA + NAD+ <=> Butanoyl-CoA + NADH + H+ (R01172, EC 1.2.1.10). Catalysed by acetaldehyde dehydrogenase / alcohol dehydrogenase: adhE (AB8735_01185).
* Crotonoyl-CoA <=> (S)-3-Hydroxybutanoyl-CoA. (S)-3-Hydroxybutanoyl-CoA <=> Crotonoyl-CoA + H2O (R03026, EC 4.2.1.17). Catalysed by enoyl-CoA hydratase: AB8735_04475, AB8735_26165; 3-hydroxyacyl-CoA dehydrogenase / enoyl-CoA hydratase / 3-hydroxybutyryl-CoA epimerase: AB8735_30250.
* (S)-3-Hydroxybutanoyl-CoA <=> Acetoacetyl-CoA. (S)-3-Hydroxybutanoyl-CoA + NAD+ <=> Acetoacetyl-CoA + NADH + H+ (R01975, EC 1.1.1.35). Catalysed by 3-hydroxyacyl-CoA dehydrogenase / enoyl-CoA hydratase / 3-hydroxybutyryl-CoA epimerase: AB8735_30250.
* (S)-3-Hydroxybutanoyl-CoA <=> Acetoacetyl-CoA. (S)-3-Hydroxybutanoyl-CoA + NADP+ <=> Acetoacetyl-CoA + NADPH + H+ (R01976, EC 1.1.1.157). Catalysed by 3-hydroxybutyryl-CoA dehydrogenase: AB8735_08760, AB8735_19250, AB8735_25645, AB8735_29795.
* (S)-3-Hydroxybutanoyl-CoA <=> (R)-3-Hydroxybutanoyl-CoA (R03276, EC 5.1.2.3). Catalysed by 3-hydroxyacyl-CoA dehydrogenase / enoyl-CoA hydratase / 3-hydroxybutyryl-CoA epimerase: AB8735_30250.
* (R)-3-Hydroxybutanoyl-CoA <=> Acetoacetyl-CoA. (R)-3-Hydroxybutanoyl-CoA + NADP+ <=> Acetoacetyl-CoA + NADPH + H+ (R01977, EC 1.1.1.36). Catalysed by acetoacetyl-CoA reductase: AB8735_00590.
* Crotonoyl-CoA => Butanoyl-CoA. Butanoyl-CoA + NADP+ <=> Crotonoyl-CoA + NADPH + H+ (R09738, EC 1.3.1.86). Catalysed by crotonyl-CoA reductase: ccrA (AB8735_29750).
* Maleic acid <=> Fumarate (R01087, EC 5.2.1.1). Catalysed by maleate isomerase: AB8735_31170.

## Modules complete in this genome
* GABA (gamma-Aminobutyrate) shunt (M00027)
* Ketone body biosynthesis, acetyl-CoA => acetoacetate/3-hydroxybutyrate/acetone (M00088)
